AGORA2 Edwardsiella tarda 080813: Purine synthesis
Organism: Edwardsiella tarda 080813
13 reactions and 13 genes.

1. adenylsuccinate lyase, EC 4.3.2.2
   N6-(1,2-Dicarboxyethyl)-AMP <-> AMP + Fumarate  (cytosol)
   Genes: purB [ETEE_RS16360] or purB [ETEE_RS00200]

2. adenylosuccinate lyase, EC 4.3.2.2
   (S)-2-[5-Amino-1-(5-phospho-D-ribosyl)imidazole-4-carboxamido]succinate <-> 5-Amino-1-(5-Phospho-D-ribosyl)imidazole-4-carboxamide + Fumarate  (cytosol)
   Genes: purB [ETEE_RS00200] or purB [ETEE_RS16360]

3. Phosphoribosylaminoimidazolecarboxamide Formyltransferase, EC 2.1.2.3
   10-Formyltetrahydrofolate + 5-Amino-1-(5-Phospho-D-ribosyl)imidazole-4-carboxamide <-> 5-Formamido-1-(5-phospho-D-ribosyl)imidazole-4-carboxamide + 5,6,7,8-Tetrahydrofolate  (cytosol)
   Genes: 667120.5.58_12.peg

4. IMP Cyclohydrolase, EC 2.1.2.3, 3.5.4.10
   H2O + IMP <-> 5-Formamido-1-(5-phospho-D-ribosyl)imidazole-4-carboxamide  (cytosol)
   Genes: 667120.5.58_12.peg

5. Glutamine Phosphoribosyldiphosphate Amidotransferase, EC 2.4.2.14
   L-glutamine + H2O + 5-Phospho-alpha-D-ribose 1-diphosphate -> L-glutamate + Diphosphate + 5-Phospho-beta-D-ribosylamine  (cytosol)
   Genes: 667120.5.1566.peg

6. phosphoribosylglycinamide synthetase, EC 6.3.4.13
   ATP + Glycine + 5-Phospho-beta-D-ribosylamine -> ADP + N1-(5-Phospho-D-ribosyl)glycinamide + H+ + phosphate  (cytosol)
   Genes: 667120.5.57.peg

7. phosphoribosylglycinamide formyltransferase, irreversible, EC 2.1.2.2
   10-Formyltetrahydrofolate + N1-(5-Phospho-D-ribosyl)glycinamide -> N2-Formyl-N1-(5-phospho-D-ribosyl)glycinamide + H+ + 5,6,7,8-Tetrahydrofolate  (cytosol)
   Genes: 667120.5.1282_4.peg or 667120.5.2681_3.peg

8. Phosphoribosylformylglycinamidine Synthase, EC 6.3.5.3
   ATP + N2-Formyl-N1-(5-phospho-D-ribosyl)glycinamide + L-glutamine + H2O -> ADP + 2-(Formamido)-N1-(5-phospho-D-ribosyl)acetamidine + L-glutamate + H+ + phosphate  (cytosol)
   Genes: 667120.5.2140_5_6.peg or 667120.5.2140_5_6.peg

9. phosphoribosylaminoimidazole synthase, EC 6.3.3.1
   ATP + 2-(Formamido)-N1-(5-phospho-D-ribosyl)acetamidine -> ADP + 5-amino-1-(5-phospho-D-ribosyl)imidazole + 2 H+ + phosphate  (cytosol)
   Genes: 667120.5.2682_8.peg

10. Phosphoribosylaminoimidazole carboxylase, EC 4.1.1.21
   5-amino-1-(5-phospho-D-ribosyl)imidazole + ATP + Bicarbonate -> 5-amino-1-(5-phospho-D-ribosyl)imidazole-4-carboxylate + ADP + H+ + phosphate  (cytosol)
   Genes: 667120.5.1056_9.peg or 667120.5.1057_22.peg

11. phosphoribosylaminoimidazolesuccinocarboxamide synthase, EC 6.3.2.6
   5-amino-1-(5-phospho-D-ribosyl)imidazole-4-carboxylate + L-aspartate + ATP -> (S)-2-[5-Amino-1-(5-phospho-D-ribosyl)imidazole-4-carboxamido]succinate + ADP + H+ + phosphate  (cytosol)
   Genes: 667120.5.2695_10.peg

12. GAR transformylase-T, EC 2.1.2.-
   ATP + Formate + N1-(5-Phospho-D-ribosyl)glycinamide -> ADP + N2-Formyl-N1-(5-phospho-D-ribosyl)glycinamide + H+ + phosphate  (cytosol)
   Genes: purT [ETEE_RS17460]

13. Insosine Kinase, EC 2.7.1.73
   ATP + Inosine -> ADP + H+ + IMP  (cytosol)
   Genes: ETEE_RS13460

Genes: purB, 667120.5.58_12.peg, 667120.5.1056_9.peg, 667120.5.1057_22.peg, 667120.5.1282_4.peg, 667120.5.2681_3.peg, purT, 667120.5.1566.peg, ETEE_RS13460, 667120.5.57.peg, 667120.5.2682_8.peg, 667120.5.2695_10.peg, 667120.5.2140_5_6.peg